Hippo signaling pathway - multiple species - Vanessa cardui (painted lady)
KEGG pathway vcd04392
Organism: Vanessa cardui (painted lady) (Eukaryotes > Animals > Insects > Lepidoptera)
Derived from the reference map by orthology, which does not show that the pathway is active here.
Class: Environmental Information Processing > Signal transduction

Hippo signaling pathways control diverse aspects of cell proliferation, survival, and morphogenesis in eukaryotes. The core organization of these networks is conserved over a billion years of evolution, with related forms described in animals and fungi. In Drosophila and mammals, Hippo/MST co-operate with Mats/Mob1 and Salvador/WW45 to activate Warts/LATS, which negatively regulates Yorkie/YAP. Yorkie/YAP interact with Scalloped/TEAD to promote gene transcriptions and control organ size through the balance between cell proliferation and apoptosis. In C. elegans, WTS-1 YAP-1 EGL-44 axis is conserved and regulates thermotolerance and healthy lifespan. In S. cerevisiae, the LATS-related Dbf2 or Dbf20 kinase in complex with Mob1 controls mitotic exit and cytokinesis, and the Hippo/MST family of kinases, STE-20, modulates Tec1, the putative yeast TEAD ortholog.

Interactions and regulation (reference wiring, genes placed by orthology):
* Key: -> activation, -| inhibition, => induced expression, =| repressed expression, --- binding, -+- dissociation, ..> indirect effect, -/- lost interaction, ... state change.
* ds -> the complex of kibra + Mer (indirect effect)
* ft -> the complex of kibra + Mer (indirect effect)
* dco -> the complex of kibra + Mer (indirect effect)
* kibra -> the complex of sav + hpo (indirect effect)
* hpo -> wts; mats (phosphorylation)
* wts -| yki (phosphorylation)
* jub -| sav; wts
* yki --- scalloped
* ds -> the complex of kibra + Mer + ex (indirect effect)
* ft -> the complex of kibra + Mer + ex (indirect effect)
* dco -> the complex of kibra + Mer + ex (indirect effect)
* kibra -> the complex of sav + hpo (indirect effect)
* wts -| yki

Genes:
* ds (124531657): protein dachsous [K16507]
* ft (124532058): cadherin-related tumor suppressor [K16669]
* dco (124529703): casein kinase I isoform X1 [K08960; EC 2.7.11.1]
* Mer (124532997): merlin isoform X1 [K16684]
* kibra (124537790): protein kibra isoform X1 [K16685]
* hpo (124538710): serine/threonine-protein kinase 3 isoform X1 [K04412]
* sav (124538447): scaffold protein salvador isoform X1 [K16686]
* wts (124535327): serine/threonine-protein kinase Warts [K08791; EC 2.7.11.1]
* mats (124535344): MOB kinase activator-like 1 [K06685]
* jub (124530868): LIM domain-containing protein jub [K16682]
* yki (124533866): transcriptional coactivator YAP1 isoform X1 [K16687]
* scalloped (124544002): transcriptional enhancer factor TEF-1 isoform X1 [K09448]
* ex (124531653): protein expanded [K16683]
